A KEGG organism pathway
Organism: Actinoalloteichus caeruleus (Prokaryotes > Bacteria > Actinomycetota > Actinoalloteichus)
Derived from the reference map by orthology, which does not show that the pathway is active here.
Only part of this genome's gene assignments is listed here.

Reactions
* Phosphoenolpyruvate <=> 3-Phosphonopyruvate (R00661, EC 5.4.2.9). Catalysed by phosphoenolpyruvate phosphomutase: aepX (ACOJVX_14635).

The pathway described above: Phosphonate and phosphinate metabolism - Actinoalloteichus caeruleus
KEGG pathway acau00440
Class: Metabolism > Metabolism of other amino acids
